Lipoate biosynthesis in Isorropodon fossajaponicum endosymbiont JTNG4

Genome GCF_016592615.1 (Gammaproteobacteria); 2 of 3 orthologous groups present.

- LipA, Lipoate synthase (COG0320; EC 2.8.1.8): CVFO_RS06030 (WP_201339174.1, 315 aa)
- LipB, Lipoate-protein ligase B (COG0321; EC 2.3.1.181): CVFO_RS06025 (WP_201339173.1, 204 aa)
Not found in this genome: LplA (COG0095)
